Protein homeostasis > ubiquitin-proteasome system > ubiquitin-fold protein conjugation > ubiquitin conjugation (ubiquitylation) > ubiquitin-ligase E3 activities > RING-domain E3 ligase activities > RING-H2-class ligase activities > ubiquitin protein ligase (BRIZ)
Trifolium pratense, MapMan bin assignment (PLAZA 5.0)

Identifier: 19.2.2.1.4.3.3.4
Parent bin: Protein homeostasis > ubiquitin-proteasome system > ubiquitin-fold protein conjugation > ubiquitin conjugation (ubiquitylation) > ubiquitin-ligase E3 activities > RING-domain E3 ligase activities > RING-H2-class ligase activities

Genes assigned to this bin (1):
- TPR.G29606
